Organism: Glycine soja
Source: PlantRegMap
Method: promoter scan with the factor's binding motif, no further support

Genes with the motif in their promoter (387):
glysoja_023691, glysoja_041358, glysoja_048893, glysoja_006741, glysoja_016958, glysoja_008442, glysoja_034718, glysoja_027439, glysoja_046104, glysoja_003252, glysoja_031660, glysoja_046002, glysoja_022292, glysoja_043708, glysoja_045917, glysoja_003355, glysoja_019594, glysoja_048628, glysoja_022430, glysoja_045961, glysoja_016060, glysoja_032186, glysoja_006979, glysoja_019328, glysoja_037482,
glysoja_008945, glysoja_005125, glysoja_026763, glysoja_030453, glysoja_034642, glysoja_041024, glysoja_002198, glysoja_043593, glysoja_018781, glysoja_041789, glysoja_001089, glysoja_030314, glysoja_036311, glysoja_034871, glysoja_003874, glysoja_044364, glysoja_018616, glysoja_018702, glysoja_037900, glysoja_010899, glysoja_030709, glysoja_014953, glysoja_033526, glysoja_007687, glysoja_038039,
glysoja_034525, glysoja_026170, glysoja_029632, glysoja_001608, glysoja_014326, glysoja_027745, glysoja_045973, glysoja_032288, glysoja_045365, glysoja_005144, glysoja_000805, glysoja_024512, glysoja_010171, glysoja_012334, glysoja_045969, glysoja_030033, glysoja_031209, glysoja_010563, glysoja_012848, glysoja_005592, glysoja_020790, glysoja_022999, glysoja_004205, glysoja_049767, glysoja_029188,
glysoja_043339, glysoja_003571, glysoja_013687, glysoja_044519, glysoja_017178, glysoja_000760, glysoja_032964, glysoja_021725, glysoja_044914, glysoja_013058, glysoja_016533, glysoja_007326, glysoja_042225, glysoja_014316, glysoja_045377, glysoja_040827, glysoja_021857, glysoja_010196, glysoja_004385, glysoja_020489, glysoja_000576, glysoja_043317, glysoja_028708, glysoja_031313, glysoja_018790,
glysoja_030437, glysoja_022746, glysoja_020170, glysoja_028622, glysoja_005440, glysoja_010041, glysoja_004587, glysoja_022987, glysoja_010764, glysoja_028896, glysoja_018376, glysoja_045445, glysoja_045804, glysoja_033167, glysoja_021514, glysoja_013159, glysoja_017998, glysoja_001228, glysoja_002207, glysoja_003975, glysoja_005260, glysoja_031217, glysoja_027200, glysoja_049176, glysoja_019429,
glysoja_001289, glysoja_017971, glysoja_022074, glysoja_038076, glysoja_048796, glysoja_002802, glysoja_010942, glysoja_050030, glysoja_001987, glysoja_004204, glysoja_026031, glysoja_000885, glysoja_035196, glysoja_026140, glysoja_001822, glysoja_038227, glysoja_007582, glysoja_047119, glysoja_017639, glysoja_045286, glysoja_032456, glysoja_014536, glysoja_043325, glysoja_006317, glysoja_035623,
glysoja_035822, glysoja_023547, glysoja_028605, glysoja_025805, glysoja_009674, glysoja_049222, glysoja_036057, glysoja_020884, glysoja_030018, glysoja_025988, glysoja_042479, glysoja_013244, glysoja_050177, glysoja_032073, glysoja_009781, glysoja_012662, glysoja_007719, glysoja_045743, glysoja_042136, glysoja_013985, glysoja_008812, glysoja_045943, glysoja_000992, glysoja_035027, glysoja_003337,
glysoja_029892, glysoja_028834, glysoja_026696, glysoja_005983, glysoja_045142, glysoja_046938, glysoja_049837, glysoja_017059, glysoja_023577, glysoja_030697, glysoja_044372, glysoja_018869, glysoja_011164, glysoja_022117, glysoja_004203, glysoja_036944, glysoja_013976, glysoja_049725, glysoja_000896, glysoja_001335, glysoja_026016, glysoja_050182, glysoja_040844, glysoja_005227, glysoja_029905,
glysoja_043136, glysoja_047593, glysoja_038785, glysoja_004037, glysoja_008016, glysoja_008656, glysoja_026726, glysoja_004201, glysoja_009975, glysoja_039993, glysoja_016020, glysoja_005027, glysoja_050051, glysoja_016061, glysoja_006956, glysoja_027668, glysoja_001440, glysoja_023318, glysoja_009242, glysoja_025833, glysoja_010305, glysoja_046381, glysoja_020123, glysoja_012358, glysoja_002617,
glysoja_009317, glysoja_028877, glysoja_014580, glysoja_017646, glysoja_002898, glysoja_000590, glysoja_034414, glysoja_000782, glysoja_020994, glysoja_022453, glysoja_007797, glysoja_031070, glysoja_033351, glysoja_033060, glysoja_032537, glysoja_043207, glysoja_019244, glysoja_013352, glysoja_016867, glysoja_045071, glysoja_035457, glysoja_034616, glysoja_019990, glysoja_048200, glysoja_049524,
glysoja_031427, glysoja_015846, glysoja_006562, glysoja_018945, glysoja_019984, glysoja_008461, glysoja_016743, glysoja_000187, glysoja_042023, glysoja_009263, glysoja_005612, glysoja_002502, glysoja_015933, glysoja_034071, glysoja_002879, glysoja_008868, glysoja_010803, glysoja_027513, glysoja_037238, glysoja_024543, glysoja_010983, glysoja_041366, glysoja_041759, glysoja_050099, glysoja_036773,
glysoja_022896, glysoja_007938, glysoja_021787, glysoja_039260, glysoja_022848, glysoja_032959, glysoja_009746, glysoja_040735, glysoja_003928, glysoja_008746, glysoja_020317, glysoja_024814, glysoja_005849, glysoja_021503, glysoja_045951, glysoja_012342, glysoja_038796, glysoja_030998, glysoja_020687, glysoja_011458, glysoja_020538, glysoja_026892, glysoja_018845, glysoja_043249, glysoja_036028,
glysoja_013221, glysoja_017851, glysoja_045035, glysoja_030447, glysoja_027456, glysoja_018681, glysoja_031919, glysoja_045227, glysoja_043336, glysoja_049648, glysoja_025873, glysoja_022712, glysoja_034298, glysoja_003824, glysoja_024734, glysoja_025885, glysoja_000133, glysoja_026557, glysoja_027361, glysoja_014222, glysoja_046733, glysoja_001683, glysoja_039515, glysoja_041955, glysoja_004927,
glysoja_028128, glysoja_016822, glysoja_041944, glysoja_007357, glysoja_015027, glysoja_020896, glysoja_031330, glysoja_043015, glysoja_029366, glysoja_016079, glysoja_001133, glysoja_047468, glysoja_038971, glysoja_013874, glysoja_005759, glysoja_026054, glysoja_036949, glysoja_007663, glysoja_018263, glysoja_045962, glysoja_029306, glysoja_043497, glysoja_035610, glysoja_038038, glysoja_041509,
glysoja_023113, glysoja_041957, glysoja_047273, glysoja_027781, glysoja_000209, glysoja_047031, glysoja_042211, glysoja_043926, glysoja_003330, glysoja_014912, glysoja_017388, glysoja_044158, glysoja_016651, glysoja_004206, glysoja_046648, glysoja_043171, glysoja_042287, glysoja_038535, glysoja_006527, glysoja_048467, glysoja_039198, glysoja_019653, glysoja_042461, glysoja_048589, glysoja_049745,
glysoja_046640, glysoja_010123, glysoja_015351, glysoja_034966, glysoja_048165, glysoja_043382, glysoja_037123, glysoja_014745, glysoja_022192, glysoja_007190, glysoja_030062, glysoja_006396

Regulon: glysoja_027605 targets
